Pathway: Nucleotide excision repair - Pontivivens nitratireducens
KEGG pathway mon03420
Organism: Pontivivens nitratireducens (Prokaryotes > Bacteria > Alphaproteobacteria > Pontivivens)
Derived from the reference map by orthology, which does not show that the pathway is active here.
Class: Genetic Information Processing > Replication and repair

[Genes]
- mfd (G8E03_10445): transcription-repair coupling factor [K03723; EC 5.6.2.4]
- uvrA (G8E03_11755): excinuclease ABC subunit UvrA [K03701]
- uvrB (G8E03_00610): excinuclease ABC subunit UvrB [K03702]
- uvrC (G8E03_14890): excinuclease ABC subunit UvrC [K03703]
- G8E03_00795: UvrD-helicase domain-containing protein [K03657; EC 5.6.2.4]
- G8E03_10280: ATP-dependent helicase [K03657; EC 5.6.2.4]
- polA (G8E03_01250): DNA polymerase I [K02335; EC 2.7.7.7]
- ligA (G8E03_11810): NAD-dependent DNA ligase LigA [K01972; EC 6.5.1.2]
